# Protein homeostasis > protein quality control > smallHsp holdase chaperone activities

Organism: Cardamine hirsuta
Source: MapMan bin assignment (PLAZA 5.0)

Protein homeostasis > protein quality control > smallHsp holdase chaperone activities > class-C-I protein (5):
- CARHR007130
- CARHR007140
- CARHR053220
- CARHR122830
- CARHR273300

Protein homeostasis > protein quality control > smallHsp holdase chaperone activities > class-PX protein (1):
- CARHR215160

Protein homeostasis > protein quality control > smallHsp holdase chaperone activities > class-P protein (1):
CARHR235400

Protein homeostasis > protein quality control > smallHsp holdase chaperone activities > class-ER protein (2):
CARHR032760, CARHR256610

Protein homeostasis > protein quality control > smallHsp holdase chaperone activities > class-C-II protein (2):
CARHR201100 CARHR201110

Protein homeostasis > protein quality control > smallHsp holdase chaperone activities > class-C-III protein (1):
CARHR044380

Protein homeostasis > protein quality control > smallHsp holdase chaperone activities > class-C-IV protein (1):
CARHR109750

Protein homeostasis > protein quality control > smallHsp holdase chaperone activities > class-C-V protein (1):
- CARHR228630

Protein homeostasis > protein quality control > smallHsp holdase chaperone activities > class-C-VI protein (1):
CARHR267970

Protein homeostasis > protein quality control > smallHsp holdase chaperone activities > class-C-VII protein (2):
- CARHR173750
- CARHR173720

Protein homeostasis > protein quality control > smallHsp holdase chaperone activities > class-M-I protein (2):
CARHR264170, CARHR232600

Protein homeostasis > protein quality control > smallHsp holdase chaperone activities > class-M-II protein (1):
CARHR042670

Identifier: 19.1.8
Parent bin: Protein homeostasis > protein quality control
Child terms with annotated genes: Protein homeostasis > protein quality control > smallHsp holdase chaperone activities > class-C-I protein (5); Protein homeostasis > protein quality control > smallHsp holdase chaperone activities > class-PX protein (1); Protein homeostasis > protein quality control > smallHsp holdase chaperone activities > class-P protein (1); Protein homeostasis > protein quality control > smallHsp holdase chaperone activities > class-ER protein (2); Protein homeostasis > protein quality control > smallHsp holdase chaperone activities > class-C-II protein (2); Protein homeostasis > protein quality control > smallHsp holdase chaperone activities > class-C-III protein (1); Protein homeostasis > protein quality control > smallHsp holdase chaperone activities > class-C-IV protein (1); Protein homeostasis > protein quality control > smallHsp holdase chaperone activities > class-C-V protein (1); Protein homeostasis > protein quality control > smallHsp holdase chaperone activities > class-C-VI protein (1); Protein homeostasis > protein quality control > smallHsp holdase chaperone activities > class-C-VII protein (2); Protein homeostasis > protein quality control > smallHsp holdase chaperone activities > class-M-I protein (2); Protein homeostasis > protein quality control > smallHsp holdase chaperone activities > class-M-II protein (1)
